One subsystem of phaeogem Pylaiella littoralis, a genome-scale metabolic model of Pylaiella littoralis: 4 reactions and 15 genes.

1. very-long-chain 3-hydroxyacyl-CoA dehydratase
   a very-long-chain (3R)-3-hydroxyacyl-CoA -> a very-long-chain (2E)-2-enoyl-CoA + H2O  (cytosol)
   Genes: (P_littoralis_Contig779_27_1) or (P_littoralis_Contig136_22_1)

2. very-long-chain enoyl-CoA reductase
   a very-long-chain (2E)-2-enoyl-CoA + NADPH + H+ -> a very-long-chain 2,3,4-saturated fatty acyl CoA + NADP+  (cytosol)
   Genes: (P_littoralis_Contig23_196_3) or (P_littoralis_Contig142_78_2)

3. very-long-chain 3-ketoacyl-CoA synthase
   malonyl-CoA + a very-long-chain 2,3,4-saturated fatty acyl CoA -> a very-long-chain oxoacyl-CoA + CO2 + coenzyme A  (cytosol)
   Genes: (P_littoralis_Contig75_71_1) or (P_littoralis_Contig26_91_2) or (P_littoralis_Contig175_51_6) or (P_littoralis_Contig301_28_1) or (P_littoralis_Contig340_50_2) or (P_littoralis_Contig174_47_1) or (P_littoralis_Contig505_15_3)

4. acetoacetyl-CoA reductase
   a very-long-chain oxoacyl-CoA + NADPH + H+ -> a very-long-chain (3R)-3-hydroxyacyl-CoA + NADP+  (cytosol)
   Genes: (P_littoralis_Contig5_172_3) or (P_littoralis_Contig96_109_1) or (P_littoralis_Contig589_1_1) or (P_littoralis_Contig218_45_2)

Subsystem: very long chain fatty acid biosynthesis I